Folate transport and metabolism - Xenorhabdus griffiniae
KEGG pathway xgr04981
Organism: Xenorhabdus griffiniae (Prokaryotes > Bacteria > Enterobacteria > Xenorhabdus)
Projected from a reference pathway through KEGG orthologs, so not all of it need apply to this organism.
Only part of this genome's gene assignments is listed here.
Class: Organismal Systems > Digestive system

Genes:
- folA (QL128_18605): type 3 dihydrofolate reductase [K00287; EC 1.5.1.3]
- thyA (QL128_18125): thymidylate synthase [K00560; EC 2.1.1.45]
- glyA (QL128_06415): serine hydroxymethyltransferase [K00600; EC 2.1.2.1]
- QL128_04625: 5-formyltetrahydrofolate cyclo-ligase [K01934; EC 6.3.3.2]
